Organism: Shigella flexneri 2a 301, genome GCF_000006925.2 (Gammaproteobacteria); 11 of 11 orthologous groups of one pathway present.

- IlvA, Threonine deaminase (COG1171; EC 4.3.1.19): SF3157 (NP_708921.1, 329 aa), SF3847 (NP_709577.1, 514 aa)
- IlvB, Acetolactate synthase large subunit (COG0028; EC 2.2.1.6): SF0072 (NP_706030.4, 602 aa), SF0826 (NP_706752.1, 572 aa), SF2440 (NP_708244.1, 564 aa), SF3790 (NP_709523.1, 532 aa), SF3843 (NP_709573.1, 548 aa)
- IlvH, Acetolactate synthase small subunit (COG0440; EC 2.2.1.6): SF0073 (NP_706031.2, 163 aa), SF3791 (NP_709524.1, 96 aa)
- IlvC, Ketol-acid reductoisomerase (COG0059; EC 1.1.1.86): SF3848 (NP_709579.2, 491 aa)
- IlvD, Dihydroxyacid dehydratase (COG0129; EC 4.2.1.9): SF1861 (NP_707712.1, 603 aa), SF3846 (NP_709576.1, 616 aa)
- LeuA, Isopropylmalate synthase (COG0119; EC 2.3.3.13): SF0069 (NP_706027.1, 523 aa)
- LeuC, 3-isopropylmalate dehydratase large subunit (COG0065; EC 4.2.1.33): SF0067 (NP_706025.1, 466 aa)
- LeuD, 3-isopropylmalate dehydratase small subunit (COG0066; EC 4.2.1.33): SF0066 (NP_706024.1, 201 aa)
- IlvE, Branched-chain amino acid aminotransferase (COG0115; EC 2.6.1.42): SF1100 (NP_707012.1, 269 aa), SF3845 (NP_709575.1, 309 aa)
- AspB, Alanine aminotransferase (COG0436; EC 2.6.1.2): SF0515 (NP_706456.1, 386 aa), SF2366 (NP_708172.1, 405 aa), SF2445 (NP_708249.2, 412 aa)
- TyrB, Aromatic amino acid transferase (COG1448; EC 2.6.1.57): SF0925 (NP_706847.1, 396 aa), SF4151 (NP_709866.2, 397 aa)

Pathway or system: Isoleucine, leucine, valine biosynthesis.
